MapMan bin: Multi-process regulation > SnRK1-kinase regulatory system > regulatory protein kinase (GRIK) of SnRK1 complex
Species: Marchantia polymorpha
Database: MapMan bin assignment (MapMan store resource 538)
Identifier: 27.3.2
Parent bin: Multi-process regulation > SnRK1-kinase regulatory system

Genes assigned to this bin (2):
- mapoly0028s0019
- mapoly0069s0064
